MapMan bin: Protein biosynthesis > ribosome biogenesis > large ribosomal subunit (LSU) > LSU proteome > component eL36
Species: Physcomitrium patens
Database: MapMan bin assignment (MapMan store resource 542)
Identifier: 17.1.2.1.38
Parent bin: Protein biosynthesis > ribosome biogenesis > large ribosomal subunit (LSU) > LSU proteome

Genes assigned to this bin (3):
- pp3c2_9650v3.1
- pp3c1_32310v3.1
- pp3c14_19960v3.1
